Map3k8
Organism: Rattus norvegicus (translated from human by orthology)
Identifier: G3V840

Regulation collected from pathway and interaction resources:
1. Nfkb1 inhibits Map3k8 [CancerCellMap, HINT, HPRD, InnateDB, IntAct, Lit-BM-17, NetPath, REACH, SIGNOR, SPIKE, Wang; PMID 9950430, 12832462, 14743216, 16291755, 25852190, 29084252, 15169888, 21988832, 25609649, 23557442, 22435554, 17145710]
2. Map3k8 acts on Map3k8 [HINT, InnateDB, NetPath, iPTMnet; PMID 19754427, 25918157, 27502541, 10072079, 14743216, 9950430]
3. Akt1 (RAC-alpha serine/threonine-protein kinase) activates Map3k8 [HPRD, HPRD-phos, Kinexus, NetworKIN, PhosphoPoint, PhosphoSite, Reactome, SIGNOR, Wang, iPTMnet, phosphoELM; PMID 12138205, 17570479]
4. Akt3 activates Map3k8 [KEGG, Reactome, TCRcuration, Wang; PMID 12138205, 23109003]
5. A0A8I5Y9T2 inhibits Map3k8 [InnateDB, SPIKE; PMID 12975377]
6. A6J802 acts on Map3k8 [Macrophage; PMID 16484370]
7. Chuk acts on Map3k8 [HPRD, InnateDB, KEGG, PhosphoPoint; PMID 10072079]
8. Myc (Myc proto-oncogene protein) inhibits Map3k8 [SPIKE; PMID 17093053]
9. Signalling regulators without a cited paper, each activates Map3k8: A6K4V7, D4A5V8, Map4k3, Pdpk1 [Wang]; Map4k4 [KEGG, Wang]
10. Signalling regulators without a cited paper, each acts on Map3k8: Pdk1 [HPRD, PhosphoSite, phosphoELM]; Pim2 [iPTMnet]
11. A0A0G2JSI8 regulates transcription of Map3k8 [HTRIdb; PMID 20610535]
12. Foxp3 regulates transcription of Map3k8 [HTRIdb; PMID 20554955]